One subsystem of EMBL GEMs Arenimonas malthae CC JY 1, a genome-scale metabolic model of Arenimonas malthae CC JY 1: 5 reactions and 2 genes.
The model file names no subsystems; reactions are grouped by the subsystem or pathway that their identifiers have in BiGG, VMH, KEGG or MetaCyc, so a group may be only a fragment of its pathway.

- H2O + 2-Methylprop-2-enoyl-CoA => (S)-3-Hydroxyisobutyryl-CoA in the cytosol. 3-hydroxyacyl-CoA dehydratase (3-hydroxyisobutyryl-CoA) (mitochondria) (EC 4.2.1.17), no gene assigned.
- H2O + Trans-2-Methylbut-2-enoyl-CoA <=> (S)-3-Hydroxy-2-methylbutyryl-CoA in the cytosol. 2 Methylprop 2 enoyl CoA  2 Methylbut 2 enoyl CoA (EC 4.2.1.17), no gene assigned.
- NAD+ + (S)-3-Hydroxy-2-methylbutyryl-CoA <=> H+ + NADH + 2-Methyl-3-acetoacetyl-CoA in the cytosol. 3 hydroxyacyl CoA dehydrogenase  2 Methylacetoacetyl CoA (EC 1.1.1.35), encoded by WP_043799534.1.
- CoA + 2-Methyl-3-acetoacetyl-CoA => Acetyl-CoA + Propanoyl-CoA in the cytosol. 2-Methylacetyl-CoA thiolase (EC 2.3.1.9), encoded by WP_043799536.1.
- (S)-3-Methyl-2-oxopentanoate + CoA + NAD+ => CO2 + NADH + 2-Methylbutanoyl-CoA in the cytosol. 2-oxoisovalerate dehydrogenase (acylating; 3-methyl-2-oxopentanoate) (EC 1.2.1.25), no gene assigned.

Subsystem: Valine, leucine and isoleucine degradation